Primary bile acid biosynthesis - Zonotrichia albicollis (white-throated sparrow)
KEGG pathway zab00120
Organism: Zonotrichia albicollis (white-throated sparrow) (Eukaryotes > Animals > Birds > Passeriformes)
The steps and any description are KEGG's general ones. This genome's genes are matched to them by orthology.
Class: Metabolism > Lipid metabolism

beta-Oxidation, peroxisome, tri/dihydroxycholestanoyl-CoA => choloyl/chenodeoxycholoyl-CoA (module M00862, complete in this genome)
Step 1: (25S)-3alpha,7alpha,12alpha-Trihydroxy-5beta-cholestan-26-oyl-CoA => (24E)-3alpha,7alpha,12alpha-Trihydroxy-5beta-cholest-24-enoyl-CoA. (25S)-3alpha,7alpha,12alpha-Trihydroxy-5beta-cholestan-26-oyl-CoA + Acceptor <=> (24E)-3alpha,7alpha,12alpha-Trihydroxy-5beta-cholest-24-enoyl-CoA + Reduced acceptor (R08735, EC 1.17.99.3). Catalysed by 3alpha,7alpha,12alpha-trihydroxy-5beta-cholestanoyl-CoA 24-hydroxylase: ACOX2 (102066854).
Step 2: (24E)-3alpha,7alpha,12alpha-Trihydroxy-5beta-cholest-24-enoyl-CoA => (24R,25R)-3alpha,7alpha,12alpha,24-Tetrahydroxy-5beta-cholestanoyl-CoA. (24R,25R)-3alpha,7alpha,12alpha,24-Tetrahydroxy-5beta-cholestanoyl-CoA <=> (24E)-3alpha,7alpha,12alpha-Trihydroxy-5beta-cholest-24-enoyl-CoA + H2O (R04813, EC 4.2.1.107). Catalysed by (3R)-3-hydroxyacyl-CoA dehydrogenase / 3a,7a,12a-trihydroxy-5b-cholest-24-enoyl-CoA hydratase / enoyl-CoA hydratase 2: HSD17B4 (102062238).
Step 3: (24R,25R)-3alpha,7alpha,12alpha,24-Tetrahydroxy-5beta-cholestanoyl-CoA => 3alpha,7alpha,12alpha-Trihydroxy-5beta-24-oxocholestanoyl-CoA. (24R,25R)-3alpha,7alpha,12alpha,24-Tetrahydroxy-5beta-cholestanoyl-CoA + NAD+ <=> 3alpha,7alpha,12alpha-Trihydroxy-5beta-24-oxocholestanoyl-CoA + NADH + H+ (R04812, EC 1.1.1.-). Catalysed by (3R)-3-hydroxyacyl-CoA dehydrogenase / 3a,7a,12a-trihydroxy-5b-cholest-24-enoyl-CoA hydratase / enoyl-CoA hydratase 2: HSD17B4.
Step 4: 3alpha,7alpha,12alpha-Trihydroxy-5beta-24-oxocholestanoyl-CoA => Choloyl-CoA. Propanoyl-CoA + Choloyl-CoA <=> CoA + 3alpha,7alpha,12alpha-Trihydroxy-5beta-24-oxocholestanoyl-CoA (R03719, EC 2.3.1.176). Catalysed by sterol carrier protein 2: SCP2 (102074760).
Step 5: New starting compound: (25S)-3alpha,7alpha-Dihydroxy-5beta-cholestanoyl-CoA => (24E)-3alpha,7alpha-Dihydroxy-5beta-cholest-24-enoyl-CoA. (25S)-3alpha,7alpha-Dihydroxy-5beta-cholestanoyl-CoA + Acceptor <=> (24E)-3alpha,7alpha-Dihydroxy-5beta-cholest-24-enoyl-CoA + Reduced acceptor (R08740, EC 1.17.99.3). Catalysed by 3alpha,7alpha,12alpha-trihydroxy-5beta-cholestanoyl-CoA 24-hydroxylase: ACOX2.
Step 6: (24E)-3alpha,7alpha-Dihydroxy-5beta-cholest-24-enoyl-CoA => (24R,25R)-3alpha,7alpha,24-Trihydroxy-5beta-cholestanoyl-CoA. (24E)-3alpha,7alpha-Dihydroxy-5beta-cholest-24-enoyl-CoA + H2O <=> (24R,25R)-3alpha,7alpha,24-Trihydroxy-5beta-cholestanoyl-CoA (R04809, EC 4.2.1.107). Catalysed by (3R)-3-hydroxyacyl-CoA dehydrogenase / 3a,7a,12a-trihydroxy-5b-cholest-24-enoyl-CoA hydratase / enoyl-CoA hydratase 2: HSD17B4.
Step 7: (24R,25R)-3alpha,7alpha,24-Trihydroxy-5beta-cholestanoyl-CoA => 3alpha,7alpha-Dihydroxy-5beta-24-oxocholestanoyl-CoA. (24R,25R)-3alpha,7alpha,24-Trihydroxy-5beta-cholestanoyl-CoA + NAD+ <=> 3alpha,7alpha-Dihydroxy-5beta-24-oxocholestanoyl-CoA + NADH + H+ (R04810, EC 1.1.1.-). Catalysed by (3R)-3-hydroxyacyl-CoA dehydrogenase / 3a,7a,12a-trihydroxy-5b-cholest-24-enoyl-CoA hydratase / enoyl-CoA hydratase 2: HSD17B4.
Step 8: 3alpha,7alpha-Dihydroxy-5beta-24-oxocholestanoyl-CoA => Chenodeoxycholoyl-CoA. Propanoyl-CoA + Chenodeoxycholoyl-CoA <=> CoA + 3alpha,7alpha-Dihydroxy-5beta-24-oxocholestanoyl-CoA (R04811, EC 2.3.1.176). Catalysed by sterol carrier protein 2: SCP2.

Bile acid biosynthesis, cholesterol => cholate/chenodeoxycholate (module M00104, partly present)
Step 1: Cholesterol => 7alpha-Hydroxycholesterol. Cholesterol + Oxygen + [Reduced NADPH---hemoprotein reductase] <=> 7alpha-Hydroxycholesterol + [Oxidized NADPH---hemoprotein reductase] + H2O (R01463, EC 1.14.14.23). Catalysed by cholesterol 7alpha-monooxygenase: CYP7A1 (102073561).
Step 2: 7alpha-Hydroxycholesterol => 7alpha-Hydroxycholest-4-en-3-one. 7alpha-Hydroxycholesterol + NAD+ <=> 7alpha-Hydroxycholest-4-en-3-one + NADH + H+ (R04263, EC 1.1.1.181). Catalysed by cholest-5-ene-3beta,7alpha-diol 3beta-dehydrogenase: HSD3B7 (102073947).
Step 3: 7alpha-Hydroxycholest-4-en-3-one => 4-Cholesten-7alpha,12alpha-diol-3-one. 7alpha-Hydroxycholest-4-en-3-one + [Reduced NADPH---hemoprotein reductase] + Oxygen <=> 4-Cholesten-7alpha,12alpha-diol-3-one + [Oxidized NADPH---hemoprotein reductase] + H2O (R04826, EC 1.14.14.139). Catalysed by sterol 12-alpha-hydroxylase: CYP8B1 (102072546).
Step 4: 4-Cholesten-7alpha,12alpha-diol-3-one => 7alpha,12alpha-Dihydroxy-5beta-cholestan-3-one. 7alpha,12alpha-Dihydroxy-5beta-cholestan-3-one + NADP+ <=> 4-Cholesten-7alpha,12alpha-diol-3-one + NADPH + H+ (R04823, EC 1.3.1.3). Catalysed by 3-oxo-5-beta-steroid 4-dehydrogenase: AKR1D1 (102075168).
Step 5: 7alpha,12alpha-Dihydroxy-5beta-cholestan-3-one => 3alpha,7alpha,12alpha-Trihydroxy-5beta-cholestane. Reaction R04824 or R04825. No gene is listed for this step.
Step 6: 3alpha,7alpha,12alpha-Trihydroxy-5beta-cholestane => 3alpha,7alpha,12alpha,26-Tetrahydroxy-5beta-cholestane. 3alpha,7alpha,12alpha-Trihydroxy-5beta-cholestane + Oxygen + 2 H+ + 2 Reduced adrenal ferredoxin <=> 3alpha,7alpha,12alpha,26-Tetrahydroxy-5beta-cholestane + H2O + 2 Oxidized adrenal ferredoxin (R04807, EC 1.14.15.15). Catalysed by cholestanetriol 26-monooxygenase: CYP27A1 (102062293).
Step 7: 3alpha,7alpha,12alpha,26-Tetrahydroxy-5beta-cholestane <=> 3alpha,7alpha,12alpha-Trihydroxy-5beta-cholestan-26-al (R08759, EC 1.14.15.15). Catalysed by cholestanetriol 26-monooxygenase: CYP27A1.
Step 8: 3alpha,7alpha,12alpha-Trihydroxy-5beta-cholestan-26-al => 3alpha,7alpha,12alpha-Trihydroxy-5beta-cholestanoate. 3alpha,7alpha,12alpha-Trihydroxy-5beta-cholestan-26-al + Oxygen + 2 H+ + 2 Reduced adrenal ferredoxin <=> 3alpha,7alpha,12alpha-Trihydroxy-5beta-cholestanoate + H2O + 2 Oxidized adrenal ferredoxin (R08761, EC 1.14.15.15). Catalysed by cholestanetriol 26-monooxygenase: CYP27A1.
Step 9: 3alpha,7alpha,12alpha-Trihydroxy-5beta-cholestanoate => (25R)-3alpha,7alpha,12alpha-Trihydroxy-5beta-cholestan-26-oyl-CoA. Reaction R08733. No gene is listed for this step.
Step 10: (25R)-3alpha,7alpha,12alpha-Trihydroxy-5beta-cholestan-26-oyl-CoA <=> (25S)-3alpha,7alpha,12alpha-Trihydroxy-5beta-cholestan-26-oyl-CoA (R08734, EC 5.1.99.4). Catalysed by alpha-methylacyl-CoA racemase: AMACR (102061662).
Step 11: (25S)-3alpha,7alpha,12alpha-Trihydroxy-5beta-cholestan-26-oyl-CoA => (24E)-3alpha,7alpha,12alpha-Trihydroxy-5beta-cholest-24-enoyl-CoA. Reaction R08735 (ACOX2), as in step 1 of module M00862.
Step 12: (24E)-3alpha,7alpha,12alpha-Trihydroxy-5beta-cholest-24-enoyl-CoA => (24R,25R)-3alpha,7alpha,12alpha,24-Tetrahydroxy-5beta-cholestanoyl-CoA. Reaction R04813 (HSD17B4), as in step 2 of module M00862.
Step 13: (24R,25R)-3alpha,7alpha,12alpha,24-Tetrahydroxy-5beta-cholestanoyl-CoA => 3alpha,7alpha,12alpha-Trihydroxy-5beta-24-oxocholestanoyl-CoA. Reaction R04812 (HSD17B4), as in step 3 of module M00862.
Step 14: 3alpha,7alpha,12alpha-Trihydroxy-5beta-24-oxocholestanoyl-CoA => Choloyl-CoA. Reaction R03719 (SCP2), as in step 4 of module M00862.
Step 15: Choloyl-CoA => Cholic acid. Choloyl-CoA + H2O <=> Cholic acid + CoA (R07296, EC 3.1.2.27). Catalysed by bile acid-CoA:amino acid N-acyltransferase: 102062391; acyl-CoA thioesterase 8: ACOT8 (102069111).
Step 16: From the product of step 2: 7alpha-Hydroxycholest-4-en-3-one => 7alpha-Hydroxy-5beta-cholestan-3-one. 7alpha-Hydroxy-5beta-cholestan-3-one + NADP+ <=> 7alpha-Hydroxycholest-4-en-3-one + NADPH + H+ (R04817, EC 1.3.1.3). Catalysed by 3-oxo-5-beta-steroid 4-dehydrogenase: AKR1D1.
Step 17: 7alpha-Hydroxy-5beta-cholestan-3-one => 3alpha,7alpha-Dihydroxy-5beta-cholestane. Reaction R04818 or R04819. No gene is listed for this step.
Step 18: 3alpha,7alpha-Dihydroxy-5beta-cholestane => 3alpha,7alpha,26-Trihydroxy-5beta-cholestane. 3alpha,7alpha-Dihydroxy-5beta-cholestane + Oxygen + 2 H+ + 2 Reduced adrenal ferredoxin <=> 3alpha,7alpha,26-Trihydroxy-5beta-cholestane + H2O + 2 Oxidized adrenal ferredoxin (R04806, EC 1.14.15.15). Catalysed by cholestanetriol 26-monooxygenase: CYP27A1.
Step 19: 3alpha,7alpha,26-Trihydroxy-5beta-cholestane <=> 3alpha,7alpha-Dihydroxy-5beta-cholestan-26-al (R08758, EC 1.14.15.15). Catalysed by cholestanetriol 26-monooxygenase: CYP27A1.
Step 20: 3alpha,7alpha-Dihydroxy-5beta-cholestan-26-al => 3alpha,7alpha-Dihydroxy-5beta-cholestanate. 3alpha,7alpha-Dihydroxy-5beta-cholestan-26-al + Oxygen + 2 H+ + 2 Reduced adrenal ferredoxin <=> 3alpha,7alpha-Dihydroxy-5beta-cholestanate + H2O + 2 Oxidized adrenal ferredoxin (R08760, EC 1.14.15.15). Catalysed by cholestanetriol 26-monooxygenase: CYP27A1.
Step 21: 3alpha,7alpha-Dihydroxy-5beta-cholestanate => (25R)-3alpha,7alpha-Dihydroxy-5beta-cholestanoyl-CoA. Reaction R08738. No gene is listed for this step.
Step 22: (25R)-3alpha,7alpha-Dihydroxy-5beta-cholestanoyl-CoA <=> (25S)-3alpha,7alpha-Dihydroxy-5beta-cholestanoyl-CoA (R08739, EC 5.1.99.4). Catalysed by alpha-methylacyl-CoA racemase: AMACR.
Step 23: (25S)-3alpha,7alpha-Dihydroxy-5beta-cholestanoyl-CoA => (24E)-3alpha,7alpha-Dihydroxy-5beta-cholest-24-enoyl-CoA. Reaction R08740 (ACOX2), as in step 5 of module M00862.
Step 24: (24E)-3alpha,7alpha-Dihydroxy-5beta-cholest-24-enoyl-CoA => (24R,25R)-3alpha,7alpha,24-Trihydroxy-5beta-cholestanoyl-CoA. Reaction R04809 (HSD17B4), as in step 6 of module M00862.
Step 25: (24R,25R)-3alpha,7alpha,24-Trihydroxy-5beta-cholestanoyl-CoA => 3alpha,7alpha-Dihydroxy-5beta-24-oxocholestanoyl-CoA. Reaction R04810 (HSD17B4), as in step 7 of module M00862.
Step 26: 3alpha,7alpha-Dihydroxy-5beta-24-oxocholestanoyl-CoA => Chenodeoxycholoyl-CoA. Reaction R04811 (SCP2), as in step 8 of module M00862.
Step 27: Chenodeoxycholoyl-CoA => Chenodeoxycholate. Chenodeoxycholate + CoA <=> Chenodeoxycholoyl-CoA + H2O (R03974, EC 3.1.2.27). Catalysed by bile acid-CoA:amino acid N-acyltransferase: 102062391; acyl-CoA thioesterase 8: ACOT8.

Conjugated bile acid biosynthesis, cholate => taurocholate/glycocholate (module M00106, partly present)
Step 1: Cholic acid => Choloyl-CoA. Reaction R02794. No gene is listed for this step.
Step 2: Choloyl-CoA => Taurocholate. Choloyl-CoA + Taurine <=> CoA + Taurocholate (R03720, EC 2.3.1.65). Catalysed by bile acid-CoA:amino acid N-acyltransferase: 102062391.
Step 3: From the product of step 1: Choloyl-CoA => Glycocholate. Choloyl-CoA + Glycine <=> CoA + Glycocholate (R03718, EC 2.3.1.65). Catalysed by bile acid-CoA:amino acid N-acyltransferase: 102062391.

Further reactions
- Cholesterol => Cerebrosterol. Cholesterol + [Reduced NADPH---hemoprotein reductase] + Oxygen <=> Cerebrosterol + [Oxidized NADPH---hemoprotein reductase] + H2O (R07207, EC 1.14.14.25). Catalysed by cholesterol 24-hydroxylase: CYP46A1 (102075066).
- Cerebrosterol => (24S)-Cholest-5-ene-3beta,7alpha,24-triol. Cerebrosterol + [Reduced NADPH---hemoprotein reductase] + Oxygen <=> (24S)-Cholest-5-ene-3beta,7alpha,24-triol + [Oxidized NADPH---hemoprotein reductase] + H2O (R07208, EC 1.14.14.26). Catalysed by 24-hydroxycholesterol 7alpha-hydroxylase: CYP39A1 (102062785).
- (24S)-Cholest-5-ene-3beta,7alpha,24-triol => 7alpha,24-Dihydroxy-4-cholesten-3-one. (24S)-Cholest-5-ene-3beta,7alpha,24-triol + NAD+ <=> 7alpha,24-Dihydroxy-4-cholesten-3-one + NADH + H+ (R08721, EC 1.1.1.181). Catalysed by cholest-5-ene-3beta,7alpha-diol 3beta-dehydrogenase: HSD3B7.
- Cholesterol => 25-Hydroxycholesterol. Cholesterol + Reduced acceptor + Oxygen <=> 25-Hydroxycholesterol + Acceptor + H2O (R07218, EC 1.14.99.38). Catalysed by cholesterol 25-hydroxylase: CH25H (102072815).
- 25-Hydroxycholesterol => Cholest-5-ene-3beta,7alpha,25-triol. 25-Hydroxycholesterol + [Reduced NADPH---hemoprotein reductase] + Oxygen <=> Cholest-5-ene-3beta,7alpha,25-triol + [Oxidized NADPH---hemoprotein reductase] + H2O (R07209, EC 1.14.14.29). Catalysed by 25/26-hydroxycholesterol 7alpha-hydroxylase: CYP7B1 (102075219).
- Cholest-5-ene-3beta,7alpha,25-triol => 7alpha,25-Dihydroxy-4-cholesten-3-one. Cholest-5-ene-3beta,7alpha,25-triol + NAD+ <=> 7alpha,25-Dihydroxy-4-cholesten-3-one + NADH + H+ (R08723, EC 1.1.1.181). Catalysed by cholest-5-ene-3beta,7alpha-diol 3beta-dehydrogenase: HSD3B7.
- Cholesterol => Cholest-5-ene-3beta,26-diol. Cholesterol + Oxygen + 2 H+ + 2 Reduced adrenal ferredoxin <=> Cholest-5-ene-3beta,26-diol + H2O + 2 Oxidized adrenal ferredoxin (R08505, EC 1.14.15.15). Catalysed by cholestanetriol 26-monooxygenase: CYP27A1.
- Cholest-5-ene-3beta,26-diol => 7alpha,27-Dihydroxycholesterol. Cholest-5-ene-3beta,26-diol + [Reduced NADPH---hemoprotein reductase] + Oxygen <=> 7alpha,27-Dihydroxycholesterol + [Oxidized NADPH---hemoprotein reductase] + H2O (R07372, EC 1.14.14.23, 1.14.14.29). Catalysed by cholesterol 7alpha-monooxygenase: CYP7A1; 25/26-hydroxycholesterol 7alpha-hydroxylase: CYP7B1.
- 7alpha,27-Dihydroxycholesterol => 7alpha,26-Dihydroxy-4-cholesten-3-one. 7alpha,27-Dihydroxycholesterol + NAD+ <=> 7alpha,26-Dihydroxy-4-cholesten-3-one + NADH + H+ (R08724, EC 1.1.1.181). Catalysed by cholest-5-ene-3beta,7alpha-diol 3beta-dehydrogenase: HSD3B7.
- 3beta-Hydroxy-5-cholestenoate => 3beta,7alpha-Dihydroxy-5-cholestenoate. 3beta-Hydroxy-5-cholestenoate + Oxygen + NADPH + H+ <=> 3beta,7alpha-Dihydroxy-5-cholestenoate + NADP+ + H2O (R08727, EC 1.14.14.29). Catalysed by 25/26-hydroxycholesterol 7alpha-hydroxylase: CYP7B1.
- 3beta,7alpha-Dihydroxy-5-cholestenoate => 7alpha-Hydroxy-3-oxo-4-cholestenoate. 3beta,7alpha-Dihydroxy-5-cholestenoate + NAD+ <=> 7alpha-Hydroxy-3-oxo-4-cholestenoate + NADH + H+ (R08728, EC 1.1.1.181). Catalysed by cholest-5-ene-3beta,7alpha-diol 3beta-dehydrogenase: HSD3B7.
- 3alpha,7alpha-Dihydroxy-5beta-cholestane => 3alpha,7alpha,12alpha-Trihydroxy-5beta-cholestane. 3alpha,7alpha-Dihydroxy-5beta-cholestane + [Reduced NADPH---hemoprotein reductase] + Oxygen <=> 3alpha,7alpha,12alpha-Trihydroxy-5beta-cholestane + [Oxidized NADPH---hemoprotein reductase] + H2O (R07204, EC 1.14.14.139). Catalysed by sterol 12-alpha-hydroxylase: CYP8B1.
- Glycine + Chenodeoxycholoyl-CoA => Glycochenodeoxycholate. Chenodeoxycholoyl-CoA + Glycine <=> Glycochenodeoxycholate + CoA (R08744, EC 2.3.1.65). Catalysed by bile acid-CoA:amino acid N-acyltransferase: 102062391.
- Taurine + Chenodeoxycholoyl-CoA => Taurochenodeoxycholate. Chenodeoxycholoyl-CoA + Taurine <=> Taurochenodeoxycholate + CoA (R08745, EC 2.3.1.65). Catalysed by bile acid-CoA:amino acid N-acyltransferase: 102062391.

Modules complete in this genome
- beta-Oxidation, peroxisome, tri/dihydroxycholestanoyl-CoA => choloyl/chenodeoxycholoyl-CoA (M00862)
